Organism: Paenibacillus selenitireducens. Proteins placed by automatic annotation (unreviewed entries).

Sub-pathway: UDP from UMP (UMPK route)
Step 1 of 1: UMP kinase (EC 2.7.4.22). Genes: pyrH (BVG16_14365, A0A1T2XD71)
  UMP + ATP = UDP + ADP [RHEA:24400]

Sub-pathway: CTP from UDP
Step 2 of 2: CTP synthase (glutamine hydrolyzing) (EC 6.3.4.2). Genes: pyrG (BVG16_28410, A0A1T2X1V4)
  UTP + L-glutamine + ATP + H2O = CTP + L-glutamate + ADP + phosphate + 2 H(+) [RHEA:26426]
  L-glutamine + H2O = L-glutamate + NH4(+) [RHEA:15889]
  UTP + NH4(+) + ATP = CTP + ADP + phosphate + 2 H(+) [RHEA:16597]

Pathway: CTP biosynthesis via de novo pathway (pyrimidine metabolism) in Paenibacillus selenitireducens.
